PpGpp biosynthesis in Kosakonia quasisacchari

Class: Purine metabolism. Proteins placed by automatic annotation (unreviewed entries).

Sub-pathway: ppGpp from GDP
Step 1 of 1: guanosine-3',5'-bis(diphosphate) 3'-diphosphatase (EC 3.1.7.2). Genes: spoT (E0L21_19635, A0A4R0GUS5)
  guanosine 3',5'-bis(diphosphate) + H2O = GDP + diphosphate + H(+) [RHEA:14253]

Sub-pathway: ppGpp from GTP
Step 2 of 2: guanosine-5'-triphosphate,3'-diphosphate diphosphatase (EC 3.6.1.40). Genes: gppA (E0L21_20295, A0A4R0GSW7)
  guanosine 3'-diphosphate 5'-triphosphate + H2O = guanosine 3',5'-bis(diphosphate) + phosphate + H(+) [RHEA:13073]
